EMBL GEMs Pontibacillus litoralis JSM 072002: Exchange and demand reactions
Organism: Pontibacillus litoralis JSM 072002
152 reactions.

Boundary reactions, extracellular space, both ways: D-Glucose; H2O; H+; 2 Hydroxymethyl phenol; 2-Phosphoglycolate; L-Leucine; 3'-AMP; 3'-cmp; 3'-GMP; 3-Methylbutanoic acid; L-alanine-D-glutamate-meso-2,6-diaminoheptanedioate; 3'-UMP; L-Alanine; Chloride; 5-Methylthio-D-ribose; L-Arabinose; L Arabinitol; 4-Aminobutanoate; Acetoacetate; Acetaldehyde; Acetate; Choline; Phosphate; Riboflavin; Adenosine; Ammonium; Adenine; L-Malate; D-Alanyl-D-alanine; L-Cysteine; D-Alanine; Glycine; L-Serine; L-Arginine; Cys-Gly; Maltose; N-Acetyl-D-glucosamine(anhydrous)N-Acetylmuramic acid; Fe3+; Arbutin; L-Lysine; L-Aspartate; L-Phenylalanine; Potassium; L-Proline; Beta-Alanine; Cellobiose; Methanol; R R 2 3 Butanediol; Butanesulfonate; Butyrate (n-C4:0); Benzoate; Calcium; 1,5-Diaminopentane; Citrate; Magnesium; Mn2+; Co2+; Zinc; Succinate; Formate; Oxalate; CO2; L-Carnitine; Cu2+; Cu+; O2; L-Glutamate; Cytidine; Deoxyadenosine; Decanoate (n-C10:0); Deoxycytidine; Dodecanoate (n-C12:0); D-Lactate; Deoxyribose; D-Serine; Deoxyuridine; Hexadecanoate (n-C16:0); Ethanolamine; Ethanol; H2; Fe2+; Fumarate; D-Galactose; Galactitol; Reduced glutathione; D-Glucuronate; Glycerol 3-phosphate; D-Glyceraldehyde; Glycine betaine; Glycolate; Glycerol; Guanine; Hydrogen sulfide; Protoheme; Hexanesulfonate; L-Histidine; 4-Hydroxyphenylacetate; 3-(3-hydroxy-phenyl)propionate; Hydroquinone; Hypoxanthine; Taurine; L-Isoleucine; Myo-Inositol; L-Lactate; Maltoheptaose; Two linked disacharide pentapeptide murein units (uncrosslinked, middle of chain); Two disacharide linked murein units, pentapeptide crosslinked tetrapeptide (A2pm->D-ala) (middle of chain); Two disacharide linked murein units, pentapeptide corsslinked tripeptide (A2pm->A2pm) (middle of chain); Three linked disacharide pentapeptide murein units (uncrosslinked, middle of chain); Three disacharide linked murein units (pentapeptide crosslinked tetrapeptide (A2pm->D-ala) tetrapeptide corsslinked tetrapeptide (A2pm->D-ala)) (middle of chain); Two disacharide linked murein units, tetrapeptide corsslinked tetrapeptide (A2pm->D-ala) (middle of chain); Three disacharide linked murein units (tetrapeptide crosslinked tetrapeptide (A2pm->D-ala) & tetrapeptide corsslinked tetrapeptide (A2pm->D-ala)) (middle of chain); Two linked disacharide pentapeptide and tetrapeptide murein units (uncrosslinked, middle of chain); Two linked disacharide tetrapeptide murein units (uncrosslinked, middle of chain); Two linked disacharide tetrapeptide and tripeptide murein units (uncrosslinked, middle of chain); Two linked disacharide pentapeptide and tripeptide murein units (uncrosslinked, middle of chain); Melibiose; L-Methionine; L Methionine S oxide; Undecaprenyl-diphospho-N-acetylmuramoyl-(N-acetylglucosamine)-L-ala-D-glu-meso-2,6-diaminopimeloyl-D-ala-D-ala; Undecaprenyl diphosphate; Nicotinate; NMN; Nitrite; Nitrate; Nitric oxide; Uridine; Octanoate (n-C8:0); Phenylacetic acid; (R)-Pantothenate; Propionate (n-C3:0); L-Prolinylglycine; Pyruvate; Sulfate; Urate; L-Tryptophan; L-Tyrosine; L-Valine; Spermidine; Urea; Salicin; Sulfur; Sucrose; Thymidine; Toluene; Undecaprenyl phosphate; Uracil; Xanthine.

Boundary reactions, cytosol, leaves the system: P-Cresol; 5'-deoxyribose; 4-hydroxy-5-methyl-3(2H)-furanone; Lipoate (protein bound).